Organism: Coffea canephora
Source: MapMan bin assignment (PLAZA 5.0)

Genes assigned to this bin (1):
- Cc04_g10330

MapMan bin: RNA biosynthesis > RNA polymerase II-dependent transcription > RNA polymerase-II assembly and nuclear import > nuclear import factor (GPN3)
Identifier: 15.3.1.5
Parent bin: RNA biosynthesis > RNA polymerase II-dependent transcription > RNA polymerase-II assembly and nuclear import
